Adenosylcobalamin biosynthesis in Corynebacterium spheniscorum

Class: Cofactor biosynthesis. Proteins placed by automatic annotation (unreviewed entries).

Other members. Genes: SAMN05660282_01239 (A0A1I2STA0)
